Mureine biosynthesis in Fannyhessea vaginae FDAARGOS 934

Genome GCF_016026575.1 (Actinomycetota); 11 of 11 orthologous groups present.

- MurA, UDP-N-acetylglucosamine enolpyruvyl transferase (COG0766; EC 2.5.1.7): I6G91_RS03915 (WP_006303272.1, 426 aa)
- MurB, UDP-N-acetylmuramate dehydrogenase (COG0812; 1.3.1.98): I6G91_RS05700 (WP_006302431.1, 308 aa)
- MurC, UDP-N-acetylmuramate-alanine ligase (COG0773; EC 6.3.2.8): I6G91_RS00740 (WP_006302642.1, 470 aa)
- MurD, UDP-N-acetylmuramoylalanine-D-glutamate ligase (COG0771; EC 6.3.2.9): I6G91_RS00725 (WP_006302639.1, 493 aa)
- MurE, UDP-N-acetylmuramyl tripeptide synthase (COG0769; EC 6.3.2.13): I6G91_RS00845 (WP_006302662.1, 446 aa), I6G91_RS05155 (WP_006302313.1, 580 aa)
- MurF, UDP-N-acetylmuramyl pentapeptide synthase (COG0770; EC 6.3.2.10): I6G91_RS00715 (WP_010241439.1, 482 aa)
- Rfe, UDP-N-acetylmuramyl pentapeptide phosphotransferase/UDP-N-acetylglucosamine-1-phosphate transferase (COG0472; EC 2.7.8.13): I6G91_RS00720 (WP_006302638.1, 343 aa), I6G91_RS03235 (WP_006303135.1, 459 aa)
- MurG, UDP-N-acetylglucosamine:LPS N-acetylglucosamine transferase (COG0707; EC 2.4.1.227): I6G91_RS00735 (WP_010241436.1, 373 aa)
- MurI, Glutamate racemase (COG0796; EC 5.1.1.3): I6G91_RS03795 (WP_006302153.1, 261 aa)
- DdlA, D-alanine-D-alanine ligase (COG1181; EC 6.3.2.4): I6G91_RS04915 (WP_006302267.1, 317 aa)
- Alr, Alanine racemase (COG0787; EC 5.1.1.1): I6G91_RS03135 (WP_006303158.1, 385 aa)
